Tricarboxylic acid cycle in Belnapia rosea

Class: Carbohydrate metabolism. Proteins placed by automatic annotation (unreviewed entries).

Sub-pathway: isocitrate from oxaloacetate
Step 1 of 2: citrate synthase (unknown stereospecificity) (EC 2.3.3.16); citrate (Si)-synthase (EC 2.3.3.1). Genes: SAMN04487779_10011162 (A0A1G6MD63), SAMN04487779_101343 (A0A1G6Y0R5)
  oxaloacetate + acetyl-CoA + H2O = citrate + CoA + H(+) [RHEA:16845]
Step 2 of 2: aconitate hydratase (EC 4.2.1.3); 2-methylisocitrate dehydratase (EC 4.2.1.99). Genes: SAMN04487779_100269 (A0A1G6NM55)
  citrate = D-threo-isocitrate [RHEA:10336]
  (2S,3R)-3-hydroxybutane-1,2,3-tricarboxylate = 2-methyl-cis-aconitate + H2O [RHEA:17941]

Sub-pathway: succinate from succinyl-CoA (ligase route)
Step 1 of 1: succinate--CoA ligase (ADP-forming) (EC 6.2.1.5); succinate--CoA ligase (GDP-forming) (EC 6.2.1.4). Genes: sucD (SAMN04487779_10209, A0A1G7AIQ0)
  succinate + ATP + CoA = succinyl-CoA + ADP + phosphate [RHEA:17661]
  GTP + succinate + CoA = succinyl-CoA + GDP + phosphate [RHEA:22120]
Step 1 of 1: succinate--CoA ligase (ADP-forming) (EC 6.2.1.5); succinate--CoA ligase (GDP-forming) (EC 6.2.1.4); malate--CoA ligase (EC 6.2.1.9). Genes: sucC (SAMN04487779_10208, A0A1G7AI99)
  succinate + ATP + CoA = succinyl-CoA + ADP + phosphate [RHEA:17661]
  GTP + succinate + CoA = succinyl-CoA + GDP + phosphate [RHEA:22120]
  (S)-malate + ATP + CoA = (S)-malyl-CoA + ADP + phosphate [RHEA:26193]

Sub-pathway: fumarate from succinate (eukaryal route)
Step 1 of 1: succinate dehydrogenase (EC 1.3.5.1). Genes: SAMN04487779_1001312 (A0A1G6JXL0), SAMN04487779_1001313 (A0A1G6JXP0)
  a quinone + succinate = fumarate + a quinol [RHEA:40523]

Sub-pathway: (S)-malate from fumarate
Step 1 of 1: fumarate hydratase (EC 4.2.1.2). Genes: fumC (SAMN04487779_101041, A0A1G6W2K5)
  (S)-malate = fumarate + H2O [RHEA:12460]

Not placed at a step:
Other members. Genes: SAMN04487779_1001311 (A0A1G6JXD8)
